DTTP biosynthesis in Lactobacillus equicursoris DSM 19284 = JCM 14600 = CIP 110162

Class: Pyrimidine metabolism. Proteins placed by automatic annotation (unreviewed entries).

Member: thymidylate synthase (EC 2.1.1.45). Genes: thyA (FC20_GL000435, K0NZR6)
  dUMP + (6R)-5,10-methylene-5,6,7,8-tetrahydrofolate = 7,8-dihydrofolate + dTMP [RHEA:12104]
